A KEGG organism pathway
Organism: Streptomyces aquilus (Prokaryotes > Bacteria > Actinomycetota > Streptomyces)
The steps and any description are KEGG's general ones. This genome's genes are matched to them by orthology.

Genes:
- EJC51_25375: serine acetyltransferase [K00640; EC 2.3.1.30]
- EJC51_26210: undecaprenyl\/decaprenyl-phosphate alpha-N-acetylglucosaminyl 1-phosphate transferase [K02851; EC 2.7.8.33, 2.7.8.35]
- EJC51_32835: undecaprenyl\/decaprenyl-phosphate alpha-N-acetylglucosaminyl 1-phosphate transferase [K02851; EC 2.7.8.33, 2.7.8.35]

Name of this pathway: Exopolysaccharide biosynthesis - Streptomyces aquilus
KEGG pathway saqu00543
Class: Metabolism > Glycan biosynthesis and metabolism

Extracellular polysaccharides or exopolysaccharides (EPS) are diverse macromolecules synthesized by microorganisms and secreted into the surrounding environment. Major parts of biofilms for bacterial communities are formed by exopolysaccharides, such as colonic acid, alginate, Psl polysaccharide, poly-N-acetyl-glucosamine and vibrio polysaccharide. Other examples of EPSs include amylovoran and stewartan in plant-pathogenic bacteria, as well as industrially used xanthan.
